Pathway: Pantothenate and CoA biosynthesis - Cercocebus atys (sooty mangabey)
KEGG pathway caty00770
Organism: Cercocebus atys (sooty mangabey) (Eukaryotes > Animals > Mammals > Primates)
Genes are placed on KEGG's reference pathway by orthology. The organism may not use every step.
Class: Metabolism > Metabolism of cofactors and vitamins

## Coenzyme A biosynthesis, pantothenate => CoA (module M00120, complete in this genome)
1. Pantothenate => D-4'-Phosphopantothenate. ATP + Pantothenate <=> ADP + D-4'-Phosphopantothenate (R03018, EC 2.7.1.33). Catalysed by type II pantothenate kinase: PANK3 (105581622), PANK2 (105582129), PANK1 (105587143), 105593199.
2. D-4'-Phosphopantothenate => (R)-4'-Phosphopantothenoyl-L-cysteine. ATP + D-4'-Phosphopantothenate + L-Cysteine <=> AMP + Diphosphate + (R)-4'-Phosphopantothenoyl-L-cysteine (R04230, EC 6.3.2.51). Catalysed by phosphopantothenate---cysteine ligase (ATP): PPCS (105594665).
3. (R)-4'-Phosphopantothenoyl-L-cysteine => Pantetheine 4'-phosphate. (R)-4'-Phosphopantothenoyl-L-cysteine <=> Pantetheine 4'-phosphate + CO2 (R03269, EC 4.1.1.36). Catalysed by phosphopantothenoylcysteine decarboxylase: PPCDC (105600048).
4. Pantetheine 4'-phosphate <=> Dephospho-CoA. ATP + Pantetheine 4'-phosphate <=> Diphosphate + Dephospho-CoA (R03035, EC 2.7.7.3). Catalysed by phosphopantetheine adenylyltransferase / dephospho-CoA kinase: COASY (105579675).
5. Dephospho-CoA => CoA. ATP + Dephospho-CoA <=> ADP + CoA (R00130, EC 2.7.1.24). Catalysed by phosphopantetheine adenylyltransferase / dephospho-CoA kinase: COASY.

## Pyrimidine degradation, uracil => beta-alanine, thymine => 3-aminoisobutanoate (module M00046, complete in this genome)
1. Uracil <=> 5,6-Dihydrouracil. 5,6-Dihydrouracil + NADP+ <=> Uracil + NADPH + H+ (R00978, EC 1.3.1.2). Catalysed by dihydropyrimidine dehydrogenase (NADP+): DPYD (105590162).
2. 5,6-Dihydrouracil => 3-Ureidopropionate. 5,6-Dihydrouracil + H2O <=> 3-Ureidopropionate (R02269, EC 3.5.2.2). Catalysed by dihydropyrimidinase: DPYS (105573791).
3. 3-Ureidopropionate => beta-Alanine. 3-Ureidopropionate + H2O <=> beta-Alanine + CO2 + Ammonia (R00905, EC 3.5.1.6). Catalysed by beta-ureidopropionase: UPB1 (105576118).
4. New starting compound: Thymine => (R)-5,6-Dihydrothymine. (R)-5,6-Dihydrothymine + NADP+ <=> Thymine + NADPH + H+ (R01415, EC 1.3.1.2). Catalysed by dihydropyrimidine dehydrogenase (NADP+): DPYD.
5. (R)-5,6-Dihydrothymine => (R)-3-Ureidoisobutyrate. (R)-5,6-Dihydrothymine + H2O <=> (R)-3-Ureidoisobutyrate (R03055, EC 3.5.2.2). Catalysed by dihydropyrimidinase: DPYS.
6. (R)-3-Ureidoisobutyrate => (R)-3-Amino-2-methylpropanoate. (R)-3-Ureidoisobutyrate + H2O <=> (R)-3-Amino-2-methylpropanoate + CO2 + Ammonia (R04666, EC 3.5.1.6). Catalysed by beta-ureidopropionase: UPB1.

## Further reactions
- L-Valine <=> 3-Methyl-2-oxobutanoic acid. L-Valine + 2-Oxoglutarate <=> 3-Methyl-2-oxobutanoic acid + L-Glutamate (R01214, EC 2.6.1.42). Catalysed by branched-chain amino acid aminotransferase: BCAT1 (105585044), BCAT2 (105595258).
- L-Aspartate => beta-Alanine. L-Aspartate <=> beta-Alanine + CO2 (R00489, EC 4.1.1.11). Catalysed by sulfinoalanine decarboxylase / aspartate 1-decarboxylase: GADL1 (105578252), CSAD (105580279).
- 3-Aminopropanal => beta-Alanine. 3-Aminopropanal + NAD+ + H2O <=> beta-Alanine + NADH + H+ (R00904, EC 1.2.1.3). Catalysed by aldehyde dehydrogenase (NAD+): ALDH2 (105573170), ALDH1B1 (105593068), ALDH3A2 (105593727), ALDH16A1 (105595288).
- Pantetheine 4'-phosphate <=> Dephospho-CoA. Dephospho-CoA + H2O <=> Pantetheine 4'-phosphate + AMP (R03036, EC 3.6.1.9). Catalysed by ectonucleotide pyrophosphatase/phosphodiesterase family member 1/3: ENPP1 (105600458), ENPP3 (105600575).
- CoA + Apo-[acyl-carrier protein] => Acyl-carrier protein + Adenosine 3',5'-bisphosphate. CoA + Apo-[acyl-carrier protein] <=> Adenosine 3',5'-bisphosphate + Acyl-carrier protein (R01625, EC 2.7.8.-). Catalysed by 4'-phosphopantetheinyl transferase: AASDHPPT (105588747).
- Pantetheine => Pantetheine 4'-phosphate. ATP + Pantetheine <=> ADP + Pantetheine 4'-phosphate (R02971, EC 2.7.1.33). Catalysed by type II pantothenate kinase: PANK3, PANK2, PANK1, 105593199.
- Pantetheine => Pantothenate. Pantetheine + H2O <=> Pantothenate + Cysteamine (R02973, EC 3.5.1.92). Catalysed by pantetheine hydrolase: VNN2 (105600441), 105600443, 105600573.
- N-((R)-Pantothenoyl)-L-cysteine => (R)-4'-Phosphopantothenoyl-L-cysteine. ATP + N-((R)-Pantothenoyl)-L-cysteine <=> ADP + (R)-4'-Phosphopantothenoyl-L-cysteine (R04391, EC 2.7.1.33). Catalysed by type II pantothenate kinase: PANK3, PANK2, PANK1, 105593199.

## Modules complete in this genome
- Pyrimidine degradation, uracil => beta-alanine, thymine => 3-aminoisobutanoate (M00046)
- Coenzyme A biosynthesis, pantothenate => CoA (M00120)
